DUMP biosynthesis in Ruegeria halocynthiae

Class: Pyrimidine metabolism. Proteins placed by automatic annotation (unreviewed entries).

Sub-pathway: dUMP from dCTP (dUTP route)
Step 2 of 2: dUTP diphosphatase (EC 3.6.1.23). Genes: dut (SAMN05444358_10378, A0A1H2Z3I2)
  dUTP + H2O = dUMP + diphosphate + H(+) [RHEA:10248]
